Sterol biosynthesis

Organism: Arachis ipaensis
Source: Plant Reactome R-AIP-1119370; GO: sterol biosynthetic process (GO:0016126)

Inferred computationally, by protein orthology, from the curated rice pathway; names of forms and residue numbers follow that pathway's proteins.

Parent pathway: Secondary metabolism

Steps, following the curated links (steps without a link are placed after those that make their inputs):

(1) (4alpha)-methyl-(5alpha)-ergosta-8,14,24(28)-trien-3beta-ol+NADPH->4alpha-methylfecosterol+NADP+
Inputs: (4alpha)-methyl-(5alpha)-ergosta-8,14,24(28)-trien-3beta-ol + NADPH
Outputs: 4alpha-methylfecosterol + NADP+
Takes place in: cytosol
Catalyst: Homologues of delta14-sterol reductase (LOC_OS01G25189.1), Delta14-sterol reductase activity (EC 1.3.1.70)
Where:
  Homologues of delta14-sterol reductase (LOC_OS01G25189.1) = any of Araip.XEM8X, Araip.K2V89
Leads to: step 2

(2) 4alpha-methylfecosterol->24-methylenelophenol
Inputs: 4alpha-methylfecosterol
Outputs: 24-methylenelophenol
Takes place in: cytosol
Catalyst: Araip.QBI8Q, cholestenol delta-isomerase activity (EC 5.3.3.5)
Where:
  24-methylenelophenol = 24-methylidenelophenol
Leads to: step 3

(3) 24-methylenesterol C-methyltransferase
Inputs: 24-methylenelophenol + AdoMet
Outputs: 24-ethylidenelophenol + AdoHcy
Takes place in: cytosol
Catalyst: Araip.QF1TG, 24-methylenesterol C-methyltransferase activity (EC 2.1.1.143)
Where:
  AdoMet = S-adenosyl-L-methionine zwitterion
  24-ethylidenelophenol = (Z)-24-ethylidenelophenol
  AdoHcy = S-adenosyl-L-homocysteine zwitterion

(4) Farnesyl-diphosphate farnesyltransferase
Inputs: FAPP
Outputs: PPi + PSQPP
Takes place in: cytosol
Catalyst: Homologues of squalene synthetase (LOC_OS07G10130.1), obsolete farnesyl-diphosphate farnesyltransferase activity (EC 2.5.1.21)
Where:
  FAPP = 2-trans,6-trans-farnesyl diphosphate(3-)
  PSQPP = presqualene diphosphate
  Homologues of squalene synthetase (LOC_OS07G10130.1) = any of Araip.23LJ8, Araip.Q799J
Leads to: step 5

(5) presqualene diphosphate+NAD(P)H->squalene+NAD(P)++diphosphate
Inputs: PSQPP + NAD(P)H
Outputs: SQNE + NAD(P)+ + PPi
Takes place in: cytosol
Catalyst: Homologues of squalene synthetase (LOC_OS07G10130.1), obsolete farnesyl-diphosphate farnesyltransferase activity (EC 2.5.1.21)
Where:
  NAD(P)H = any of NADH, NADPH
  SQNE = squalene
  NAD(P)+ = any of NAD+, NADP+

(6) Cycloartenol synthase
Inputs: SQOX
Outputs: cycloartenol
Takes place in: cytosol
Catalyst: Cycloartenol synthase., cycloartenol synthase activity (EC 5.4.99.8)
Where:
  SQOX = (S)-2,3-epoxysqualene
  Cycloartenol synthase. = any of Araip.FK40K, Araip.L60XB
Leads to: step 7

(7) S-adenosyl-L-methionine+cycloartenol->S-adenosyl-L-homocysteine+24-methylenecycloartenol
Inputs: AdoMet + cycloartenol
Outputs: AdoHcy + 24-methylenecycloartenol
Takes place in: cytosol
Catalyst: Homologues of cycloartenol-C-24-methyltransferase 1 (LOC_OS07G10600.1), sterol 24-C-methyltransferase activity (EC 2.1.1.41)
Where:
  Homologues of cycloartenol-C-24-methyltransferase 1 (LOC_OS07G10600.1) = any of Araip.I055V, Araip.WI7LP

(8) Cycloeucalenol cycloisomerase
Inputs: cycloeucalenol
Outputs: obtusifoliol
Takes place in: cytosol
Catalyst: Homologues of cycloeucalenol cycloisomerase (LOC_OS11G19700.1), cycloeucalenol cycloisomerase activity (EC 5.5.1.9)
Where:
  Homologues of cycloeucalenol cycloisomerase (LOC_OS11G19700.1) = any of Araip.4N45L, Araip.QJ4MM

Participating genes (12): Araip.23LJ8, Araip.4N45L, Araip.FK40K, Araip.I055V, Araip.K2V89, Araip.L60XB, Araip.Q799J, Araip.QBI8Q, Araip.QF1TG, Araip.QJ4MM, Araip.WI7LP, Araip.XEM8X